Target: Lamc3
Organism: Mus musculus (translated from human by orthology)
Evidence: text mining, prediction, high-throughput screens or automatic expansion of pathway diagrams; not curated as such by hand
Identifier: Q9R0B6
Protein name: Laminin subunit gamma-3

Text-mined or predicted regulation:
1. Transcription factors without a cited paper, each regulates transcription of Lamc3: Adnp, Atf1, Cbx2, E2f6, Foxp2, Neurod1, Nr2f2, Nr4a1, Srebf1, Srebf2, Tfdp1, Thap1, Zbtb7a, Zfp273, Zfp384, Zfp457, Zfp58, Zfp595, Zfp708, Zfp738, Zfp85, Zkscan1, Znf143, Znf24, Znf728 [ReMap, DoRothEA confidence D]; Atf3, Bcl3, Bdp1, Brf1, Brf2, Ep300, Fosl1, Gata1, Gata2, Hdac2, Nr2c2, Rad21, Smc3, Usf2, Xrcc4, Zbtb33, Zfp110, Zfp369 [ENCODE-proximal]; Cebpa, Egr1, Esr1, Fos, Hnf4a, Mitf, Sox2, Stat1, Tfap2c [PAZAR, DoRothEA confidence D]; Ctcf [ENCODE-proximal, PAZAR, DoRothEA confidence D]; Setdb1 [ENCODE-proximal, ReMap, DoRothEA confidence D]